Lipid metabolism > fatty acid metabolism > fatty acid degradation > peroxisomal long-chain acyl-CoA synthetase (LACS6/7)
Zea mays, MapMan bin assignment (MapMan store resource 537)

Identifier: 5.1.9.1
Parent bin: Lipid metabolism > fatty acid metabolism > fatty acid degradation

Genes assigned to this bin (2):
- LOC100281538 (AMP-binding protein)
- LOC100281546 (AMP-binding protein)
